Organism: Cucumis sativus L.
Source: MapMan bin assignment (PLAZA 5.0)

Genes assigned to this bin (1):
- CsaV3_3G042790

MapMan bin: Cell cycle organisation > mitosis and meiosis > metaphase to anaphase transition > Anaphase-Promoting Complex/Cyclosome (APC/C)-dependent ubiquitination > APC/C E3 ubiquitin protein ligase complex > catalytic core subcomplex > component APC10
Identifier: 13.3.3.1.1.3.2
Parent bin: Cell cycle organisation > mitosis and meiosis > metaphase to anaphase transition > Anaphase-Promoting Complex/Cyclosome (APC/C)-dependent ubiquitination > APC/C E3 ubiquitin protein ligase complex > catalytic core subcomplex
